Gluconeogenesis in Balneicella halophila

Class: Carbohydrate biosynthesis. Proteins placed by automatic annotation (unreviewed entries).

Member: glucose-6-phosphate isomerase (EC 5.3.1.9). Genes: pgi (C7377_0855, A0A7L4UST9)
  alpha-D-glucose 6-phosphate = beta-D-fructose 6-phosphate [RHEA:11816]
Member: triose-phosphate isomerase (EC 5.3.1.1). Genes: tpiA (C7377_0874, A0A7L4USA5)
  D-glyceraldehyde 3-phosphate = dihydroxyacetone phosphate [RHEA:18585]
Member: phosphoenolpyruvate carboxykinase (ATP) (EC 4.1.1.49). Genes: pckA (C7377_1141, A0A7L4UNY0)
  oxaloacetate + ATP = phosphoenolpyruvate + ADP + CO2 [RHEA:18617]
